Glutamate metabolism in Deefgea rivuli DSM 18356
Subsystem of EMBL GEMs Deefgea rivuli DSM 18356, a genome-scale metabolic model of Deefgea rivuli DSM 18356. It holds 5 reactions and 10 genes.
The model file names no subsystems; reactions are grouped by the subsystem or pathway that their identifiers have in BiGG, VMH, KEGG or MetaCyc, so a group may be only a fragment of its pathway.

1. Glutaminase (GLUNpp), EC 6.3.5.5
   L-Glutamine + H2O → L-Glutamate + Ammonium  (periplasm)
   Genes: WP_027470091.1 or WP_051534753.1

2. Glutamine synthetase (GLNS), EC 6.3.1.2
   ATP + L-Glutamate + Ammonium → ADP + L-Glutamine + H+ + Phosphate  (cytosol)
   Genes: WP_027468954.1 or WP_027470088.1

3. Glutaminase (GLUN), EC 6.3.5.5
   L-Glutamine + H2O → L-Glutamate + Ammonium  (cytosol)
   Genes: WP_027467918.1 or WP_027470091.1

4. Glutamate dehydrogenase  NAD (GLUDxi), EC 1.4.1.4
   L-Glutamate + H2O + NAD+ → 2-Oxoglutarate + H+ + NADH + Ammonium  (cytosol)
   Genes: WP_027467462.1

5. Glutamate synthase (NADPH) (GLUSy), EC 1.4.1.13
   2-Oxoglutarate + L-Glutamine + H+ + NADPH → 2 L-Glutamate + NADP+  (cytosol)
   Genes: (WP_027469895.1 and WP_027469896.1) or (WP_027469899.1 and WP_027469900.1)